Pathway: Citrate cycle (TCA cycle) - Chromobacterium subtsugae
KEGG pathway csut00020
Organism: Chromobacterium subtsugae (Prokaryotes > Bacteria > Betaproteobacteria > Chromobacterium)
Genes are placed on KEGG's reference pathway by orthology. The organism may not use every step.
Only part of this genome's gene assignments is listed here.
Class: Metabolism > Carbohydrate metabolism

## Citrate cycle, second carbon oxidation, 2-oxoglutarate => oxaloacetate (module M00011, complete in this genome)
1. 2-Oxoglutarate + Enzyme N6-(lipoyl)lysine => [Dihydrolipoyllysine-residue succinyltransferase] S-succinyldihydrolipoyllysine. Reaction R00621 then R03316 or R01700.
2. [Dihydrolipoyllysine-residue succinyltransferase] S-succinyldihydrolipoyllysine <=> Succinyl-CoA + Enzyme N6-(dihydrolipoyl)lysine. Succinyl-CoA + Enzyme N6-(dihydrolipoyl)lysine <=> CoA + [Dihydrolipoyllysine-residue succinyltransferase] S-succinyldihydrolipoyllysine (R02570, EC 2.3.1.61). Catalysed by 2-oxoglutarate dehydrogenase E2 component (dihydrolipoamide succinyltransferase): odhB (U6115_19295).
3. Enzyme N6-(dihydrolipoyl)lysine <=> Enzyme N6-(lipoyl)lysine. Reaction R07618.
4. Succinyl-CoA <=> Succinate. ATP + Succinate + CoA <=> ADP + Orthophosphate + Succinyl-CoA (R00405, EC 6.2.1.5). Catalysed by succinyl-CoA synthetase alpha subunit: sucD (U6115_19275); succinyl-CoA synthetase beta subunit: sucC (U6115_19280).
5. Succinate <=> Fumarate. Quinone + Succinate <=> Hydroquinone + Fumarate (R02164, EC 1.3.5.1). Catalysed by succinate dehydrogenase flavoprotein subunit: sdhA (U6115_19320); succinate dehydrogenase iron-sulfur subunit: U6115_19315; succinate dehydrogenase membrane anchor subunit: sdhD (U6115_19325); succinate dehydrogenase flavoprotein subunit: frdA (U6115_07595); succinate dehydrogenase subunit C: U6115_07605; succinate dehydrogenase subunit D: frdD (U6115_07610).
6. Fumarate <=> (S)-Malate. (S)-Malate <=> Fumarate + H2O (R01082, EC 4.2.1.2). Catalysed by fumarate hydratase, class II: fumC (U6115_18650).
7. (S)-Malate => Oxaloacetate. Reaction R00342 or R00361.

## Citrate cycle, first carbon oxidation, oxaloacetate => 2-oxoglutarate (module M00010, complete in this genome)
1. Oxaloacetate + Acetyl-CoA <=> Citrate. Citrate + CoA <=> Acetyl-CoA + H2O + Oxaloacetate (R00351, EC 2.3.3.5). Catalysed by 2-methylcitrate synthase: prpC (U6115_14595).
2. Citrate <=> Isocitrate. Citrate <=> cis-Aconitate + H2O (R01325, EC 4.2.1.3). Catalysed by aconitate hydratase 2 / 2-methylisocitrate dehydratase: acnB (U6115_12865); aconitate hydratase A / 2-methylisocitrate dehydratase: acnA (U6115_12870). Then: Isocitrate <=> cis-Aconitate + H2O (R01900, EC 4.2.1.3). Catalysed by aconitate hydratase 2 / 2-methylisocitrate dehydratase: acnB; aconitate hydratase A / 2-methylisocitrate dehydratase: acnA. Alternatively: Citrate <=> Isocitrate (R01324, EC 4.2.1.3). Catalysed by aconitate hydratase 2 / 2-methylisocitrate dehydratase: acnB; aconitate hydratase A / 2-methylisocitrate dehydratase: acnA.
3. Isocitrate => 2-Oxoglutarate. Reaction R01899 then R00268 or R00267 or R00709.

## Further reactions
Pyruvate + Thiamin diphosphate => 2-(alpha-Hydroxyethyl)thiamine diphosphate. Pyruvate + Thiamin diphosphate <=> 2-(alpha-Hydroxyethyl)thiamine diphosphate + CO2 (R00014, EC 1.2.4.1). Catalysed by pyruvate dehydrogenase E1 component: aceE (U6115_02510).
2-(alpha-Hydroxyethyl)thiamine diphosphate + Enzyme N6-(lipoyl)lysine <=> [Dihydrolipoyllysine-residue acetyltransferase] S-acetyldihydrolipoyllysine + Thiamin diphosphate (R03270, EC 1.2.4.1). Catalysed by pyruvate dehydrogenase E1 component: aceE.
[Dihydrolipoyllysine-residue acetyltransferase] S-acetyldihydrolipoyllysine <=> Acetyl-CoA + Enzyme N6-(dihydrolipoyl)lysine. Acetyl-CoA + Enzyme N6-(dihydrolipoyl)lysine <=> CoA + [Dihydrolipoyllysine-residue acetyltransferase] S-acetyldihydrolipoyllysine (R02569, EC 2.3.1.12). Catalysed by pyruvate dehydrogenase E2 component (dihydrolipoyllysine-residue acetyltransferase): aceF (U6115_02515).

## Modules complete in this genome
Citrate cycle, first carbon oxidation, oxaloacetate => 2-oxoglutarate (M00010)
Citrate cycle, second carbon oxidation, 2-oxoglutarate => oxaloacetate (M00011)
Methylcitrate cycle (M00982)
